# beta-Alanine metabolism - Peredibacter starrii
KEGG pathway psti00410
Organism: Peredibacter starrii (Prokaryotes > Bacteria > Bdellovibrionota > Peredibacter)
The steps and any description are KEGG's general ones. This genome's genes are matched to them by orthology.
Class: Metabolism > Metabolism of other amino acids

Reactions:
  Propanoyl-CoA <=> Propenoyl-CoA. Electron-transferring flavoprotein + Propanoyl-CoA <=> Reduced electron-transferring flavoprotein + Propenoyl-CoA (R04432, EC 1.3.8.1). Catalysed by butyryl-CoA dehydrogenase: SOO65_17485.
  Propenoyl-CoA <=> 3-Hydroxypropionyl-CoA. 3-Hydroxypropionyl-CoA <=> Propenoyl-CoA + H2O (R03045, EC 4.2.1.17). Catalysed by enoyl-CoA hydratase: SOO65_06020; 3-hydroxyacyl-CoA dehydrogenase / enoyl-CoA hydratase / 3-hydroxybutyryl-CoA epimerase: SOO65_13185; 3-hydroxyacyl-CoA dehydrogenase / enoyl-CoA hydratase / 3-hydroxybutyryl-CoA epimerase / enoyl-CoA isomerase: fadB (SOO65_10275).
  3-Oxopropanoate => Acetyl-CoA. 3-Oxopropanoate + CoA + NAD+ <=> Acetyl-CoA + CO2 + NADH + H+ (R00705, EC 1.2.1.18, 1.2.1.27). Catalysed by malonate-semialdehyde dehydrogenase (acetylating) / methylmalonate-semialdehyde dehydrogenase: SOO65_09000.
  3-Oxopropanoate => Acetyl-CoA. 3-Oxopropanoate + CoA + NADP+ <=> Acetyl-CoA + CO2 + NADPH + H+ (R00706, EC 1.2.1.18). Catalysed by malonate-semialdehyde dehydrogenase (acetylating) / methylmalonate-semialdehyde dehydrogenase: SOO65_09000.
  beta-Alanine <=> 3-Oxopropanoate. beta-Alanine + 2-Oxoglutarate <=> 3-Oxopropanoate + L-Glutamate (R00908, EC 2.6.1.55). Catalysed by taurine---2-oxoglutarate transaminase: SOO65_07105, SOO65_20260.
  beta-Alanine => Pantothenate. ATP + (R)-Pantoate + beta-Alanine <=> AMP + Diphosphate + Pantothenate (R02473, EC 6.3.2.1). Catalysed by pantoate--beta-alanine ligase: panC (SOO65_18180).
  3-Aminopropanal => beta-Alanine. 3-Aminopropanal + NAD+ + H2O <=> beta-Alanine + NADH + H+ (R00904, EC 1.2.1.3). Catalysed by aldehyde dehydrogenase (NAD+): SOO65_04665.
  4-Aminobutyraldehyde => 4-Aminobutanoate. 4-Aminobutyraldehyde + NAD+ + H2O <=> 4-Aminobutanoate + NADH + H+ (R02549, EC 1.2.1.3). Catalysed by aldehyde dehydrogenase (NAD+): SOO65_04665.
